Urea degradation in Malikia granosa

Class: Nitrogen metabolism. Proteins placed by automatic annotation (unreviewed entries).

Sub-pathway: CO(2) and NH(3) from urea (urease route)
Step 1 of 1: urease (EC 3.5.1.5). Genes: ureA (C6P64_11545, A0A2S9K3G3), ureB (C6P64_11550, A0A2S9K3H4), ureC (C6P64_11555, A0A2S9K3H5)
  urea + 2 H2O + H(+) = hydrogencarbonate + 2 NH4(+) [RHEA:20557]
